Pentose phosphate pathway in Flavobacterium rhamnosiphilum

Class: Carbohydrate degradation. Proteins placed by automatic annotation (unreviewed entries).

Sub-pathway: D-glyceraldehyde 3-phosphate and beta-D-fructose 6-phosphate from D-ribose 5-phosphate and D-xylulose 5-phosphate (non-oxidative stage)
Step 2 of 3: transaldolase (EC 2.2.1.2). Genes: fsa (E0I26_07845, A0A4R5F973)
  D-sedoheptulose 7-phosphate + D-glyceraldehyde 3-phosphate = D-erythrose 4-phosphate + beta-D-fructose 6-phosphate [RHEA:17053]
